Organism: Arabidopsis thaliana
Source: MapMan bin assignment (MapMan store resource 532)

Biosynthesis (5):
LBO1 D27 CCD7 CYP711A1 CCD8

Perception and signal transduction (12):
AT1G07200 AT2G29970 AT2G40130 AT3G03990 AT3G24420 AT3G52490 AT4G29920 AT4G30350 AT5G57130 AT5G57710 KUF1 MAX2

MapMan bin: Phytohormone action > strigolactone
Identifier: 11.9
Parent bin: Phytohormone action
Child terms with annotated genes: Phytohormone action > strigolactone > biosynthesis (5); Phytohormone action > strigolactone > perception and signal transduction (12)
